Pathway: Exopolysaccharide biosynthesis - Symbiobacterium thermophilum
KEGG pathway sth00543
Organism: Symbiobacterium thermophilum (Prokaryotes > Bacteria > Clostridia > Symbiobacterium)
The steps and any description are KEGG's general ones. This genome's genes are matched to them by orthology.
Class: Metabolism > Glycan biosynthesis and metabolism

## Genes
STH81: undecaprenyl-phosphate N-acetylglucosaminyltransferase [K02851; EC 2.7.8.33, 2.7.8.35]
STH3120: serine O-acetyltransferase [K00640; EC 2.3.1.30]
